ABC transporters - Campylobacter hominis
KEGG pathway cha02010
Organism: Campylobacter hominis (Prokaryotes > Bacteria > Campylobacterota > Campylobacter)
Genes are placed on KEGG's reference pathway by orthology. The organism may not use every step.
Class: Environmental Information Processing > Membrane transport

[Interactions and regulation (reference wiring, genes placed by orthology)]
  Orthophosphate is linked to the complex of pstB + pstA + pstC + pstS/CHAB381_0409 [pstS] (relation type not given).
  Molybdate is linked to the complex of CHAB381_0315 [modC] + modB + modA (relation type not given).
  Lipoprotein is linked to the complex of CHAB381_0838 [lolD] + CHAB381_0939 [lolC_E_F] (relation type not given).
  L-Arginine/L-Lysine/L-Histidine is linked to the complex of CHAB381_0434 [artP] + CHAB381_0432 [artQ] + CHAB381_0433 [artR] (relation type not given).
  Lipopolysaccharide is linked to the complex of CHAB381_1068 [lptB] + CHAB381_1302 [lptG] + CHAB381_0972 [lptF] (relation type not given).
  D-Methionine is linked to the complex of CHAB381_1233 [metN] + CHAB381_1234 [metI] + CHAB381_1069 [metQ] (relation type not given).
  Phospholipid is linked to the complex of CHAB381_0576 [mlaF] + CHAB381_0577 [mlaE] + ttg2D + CHAB381_0575 [mlaD] (relation type not given).
  Zinc cation is linked to the complex of CHAB381_0517 [znuC] + CHAB381_0518 [znuB] + CHAB381_0516 [znuA] (relation type not given).
  Cobalt ion is linked to the complex of CHAB381_0541 [cbiQ] + CHAB381_0543 [cbiM] + CHAB381_0540 [cbiO] (relation type not given).
  Nickel is linked to the complex of CHAB381_0541 [cbiQ] + CHAB381_0543 [cbiM] + CHAB381_0540 [cbiO] + CHAB381_0545 [cbiK] (relation type not given).

[Genes]
  modA (CHAB381_0317): molybdate ABC transporter, periplasmic molybdate-binding protein [K02020]
  modB (CHAB381_0313): molybdate ABC transporter, permease protein [K02018]
  CHAB381_0315: sulfate/thiosulfate import ATP-binding protein CysA (Sulfate-transporting ATPase) [K02017; EC 7.3.2.5]
  ttg2D (CHAB381_0320): toluene tolerance protein Ttg2D [K07323]
  CHAB381_0575: putative ABC transport system periplasmic substrate-binding protein [K02067]
  CHAB381_0577: ABC transport system permease [K02066]
  CHAB381_0576: methionine import ATP-binding protein MetN [K02065]
  pstS (CHAB381_0408): phosphate ABC transporter, phosphate-binding protein PstS [K02040]
  CHAB381_0409: ABC transporter phosphate binding protein [K02040]
  pstC (CHAB381_0407): phosphate ABC transporter, permease protein PstC [K02037]
  pstA (CHAB381_0406): phosphate ABC transporter, permease protein PstA [K02038]
  pstB (CHAB381_0405): phosphate ABC transporter, ATP-binding protein [K02036; EC 7.3.2.1]
  CHAB381_0434: arginine-binding periplasmic protein 1 [K23059]
  CHAB381_0432: amino acid ABC tansporter, permease protein, His/Glu/Gln/Arg/opine family [K17077]
  CHAB381_0433: glutamine transport ATP-binding protein GlnQ [K23060; EC 7.4.2.1]
  CHAB381_1069: D-methionine-binding lipoprotein MetQ [K02073]
  CHAB381_1234: D-methionine transport system permease protein MetI [K02072]
  CHAB381_1233: methionine import ATP-binding protein MetN [K02071]
  CHAB381_0516: periplasmic solute binding protein family [K09815]
  CHAB381_0518: cation ABC transporter, permease protein [K09816]
  CHAB381_0517: manganese transport system ATP-binding protein MntA [K09817; EC 7.2.2.20]
  CHAB381_0543: CbiM [K02007]
  CHAB381_0541: putative cobalt ABC transporter CbiQ, permease subunit [K02008]
  CHAB381_0540: cobalt import ATP-binding protein CbiO [K02006]
  CHAB381_0545: ABC-type Co2+ transport system, periplasmic component [K10094]
  CHAB381_0542: conserved hypothetical protein [K16915]
  CHAB381_0939: lipoprotein release system transmembrane protein [K09808]
  CHAB381_0838: lipoprotein-releasing system ATP-binding protein LolD [K09810; EC 7.6.2.-]
  CHAB381_0972: putative permease, YjgP/YjgQ family [K07091]
  CHAB381_1302: permease YjgP/YjgQ [K11720]
  CHAB381_1068: ABC-transporter ATP-binding protein [K06861; EC 7.5.2.5]
  CHAB381_1285: cell division protein FtsX [K09811]
  CHAB381_1286: lipoprotein-releasing system ATP-binding protein LolD [K09812]
  CHAB381_0627: ABC transporter, ATP-binding/permease protein [K14698; EC 7.-.-.-]
  CHAB381_0628: ABC transporter, ATP-binding protein [K14699; EC 7.-.-.-]
  CHAB381_0580: lipid A export ATP-binding/permease protein MsbA [K11085; EC 7.5.2.6]
  CHAB381_1446: leukotoxin translocation ATP-binding protein LktB [K11004]
  CHAB381_1081: macrolide export ATP-binding/permease protein MacB [K05685; EC 7.6.2.-]
